Organism: Mus musculus (translated from human by orthology)

Regulation collected from pathway and interaction resources:
1. Hnf4a (Hepatocyte nuclear factor 4-alpha) acts on [this gene product] [SPIKE; PMID 17965524]
2. Signalling regulators without a cited paper, each activates [this gene product]: Creb1, Fos, Fxyd2, Jun, Nfe2l2 [Wang]
3. Ahr induces transcription of [this gene product] [DoRothEA-A, ExTRI, GEREDB, HTRI, HTRIdb, NTNU.Curated, Pavlidis2021, TRRUST, DoRothEA confidence A; PMID 11368516, 19525444, 19831498, 8068691, 9466822, 9762354]
4. Arnt (Aryl hydrocarbon receptor nuclear translocator) induces transcription of [this gene product] [DoRothEA-A, HTRI, HTRIdb, TRRUST, DoRothEA confidence A; PMID 20854796, 9466822]
5. Sp1 induces transcription of [this gene product] [DoRothEA-A, ORegAnno, PAZAR, DoRothEA confidence A; PMID 11544200, 15933209]
6. Nr0b2 (Nuclear receptor subfamily 0 group B member 2) represses transcription of [this gene product] [ExTRI, GEREDB, NTNU.Curated; PMID 11368516]
7. Transcription factors without a cited paper, each regulates transcription of [this gene product]: Hnf4a [PAZAR, TFe, DoRothEA confidence A]

Target: Ugt1a6b
Identifier: K9J7B2